Organism: Cucumis sativus L.
Source: MapMan bin assignment (PLAZA 5.0)

Genes assigned to this bin (1):
- CsaV3_2G010250

MapMan bin: Secondary metabolism > terpenoids > carotenoid biosynthesis > xanthophylls > violaxanthin de-epoxidase (VDE)
Identifier: 9.1.6.2.2
Parent bin: Secondary metabolism > terpenoids > carotenoid biosynthesis > xanthophylls
